Slamf8
Organism: Rattus norvegicus

Ligands in cell-cell communication lists:
Slamf8: listed by ConnectomeDB2025; inferred from the human pair; PMID 25799045